Isopentenyl diphosphate biosynthesis via mevalonate pathway in Rotaria socialis

Class: Isoprenoid biosynthesis. Proteins placed by automatic annotation (unreviewed entries).

Sub-pathway: isopentenyl diphosphate from (R)-mevalonate
Step 1 of 3: mevalonate kinase (EC 2.7.1.36). Genes: UJA718_LOCUS15210 (A0A820KH37)
  (R)-mevalonate + ATP = (R)-5-phosphomevalonate + ADP + H(+) [RHEA:17065]

Not placed at a step:
Other members. Genes: UJA718_LOCUS30237 (A0A819XGT3), UJA718_LOCUS6172 (A0A820ARH1)
